Organism: Punica granatum
Source: MapMan bin assignment (PLAZA 5.0)

Genes assigned to this bin (1):
- PGR031G2891

MapMan bin: Protein homeostasis > protein quality control > ribosome-associated chaperone activities > co-chaperone (ZRF)
Identifier: 19.1.2.3
Parent bin: Protein homeostasis > protein quality control > ribosome-associated chaperone activities
